Glycolysis in Nycticryphes semicollaris

Class: Carbohydrate degradation. Proteins placed by automatic annotation (unreviewed entries).

Sub-pathway: D-glyceraldehyde 3-phosphate and glycerone phosphate from D-glucose
Step 1 of 4: hexokinase (EC 2.7.1.1); glucokinase (EC 2.7.1.2). Genes: Hk1 (NYCSEM_R13685, A0A7L1H8C3), Hk2 (NYCSEM_R02584, A0A7L1HCJ0)
  D-glucose + ATP = D-glucose 6-phosphate + ADP + H(+) [RHEA:17825]
  a D-hexose + ATP = a D-hexose 6-phosphate + ADP + H(+) [RHEA:22740]
  D-fructose + ATP = D-fructose 6-phosphate + ADP + H(+) [RHEA:16125]
Step 1 of 4: hexokinase (EC 2.7.1.1); glucokinase (EC 2.7.1.2); mannokinase (EC 2.7.1.7). Genes: Hk3 (NYCSEM_R02520, A0A7L1HKJ0), Gck (NYCSEM_R13126, A0A7L1HZL2)
  D-glucose + ATP = D-glucose 6-phosphate + ADP + H(+) [RHEA:17825]
  a D-hexose + ATP = a D-hexose 6-phosphate + ADP + H(+) [RHEA:22740]
  D-fructose + ATP = D-fructose 6-phosphate + ADP + H(+) [RHEA:16125]
  D-mannose + ATP = D-mannose 6-phosphate + ADP + H(+) [RHEA:11028]
Step 2 of 4: glucose-6-phosphate isomerase (EC 5.3.1.9). Genes: Gpi (NYCSEM_R01970, A0A7L1HI45)
  alpha-D-glucose 6-phosphate = beta-D-fructose 6-phosphate [RHEA:11816]
Step 3 of 4: 6-phosphofructokinase (EC 2.7.1.11). Genes: Pfkl_0 (NYCSEM_R13917, A0A7L1H3A9), Pfkl_1 (NYCSEM_R13919, A0A7L1H574), Pfkp (NYCSEM_R04025, A0A7L1HG34)
  beta-D-fructose 6-phosphate + ATP = beta-D-fructose 1,6-bisphosphate + ADP + H(+) [RHEA:16109]
Step 4 of 4: fructose-bisphosphate aldolase (EC 4.1.2.13). Genes: Aldob (NYCSEM_R11189, A0A7L1HPS5), Aldoc (NYCSEM_R11988, A0A7L1I3T2)
  beta-D-fructose 1,6-bisphosphate = D-glyceraldehyde 3-phosphate + dihydroxyacetone phosphate [RHEA:14729]

Sub-pathway: D-glyceraldehyde 3-phosphate from glycerone phosphate
Step 1 of 1: triose-phosphate isomerase (EC 5.3.1.1); methylglyoxal synthase (EC 4.2.3.3). Genes: Tpi1 (NYCSEM_R09016, A0A7L1I0H9)
  D-glyceraldehyde 3-phosphate = dihydroxyacetone phosphate [RHEA:18585]
  dihydroxyacetone phosphate = methylglyoxal + phosphate [RHEA:17937]

Sub-pathway: pyruvate from D-glyceraldehyde 3-phosphate
Step 1 of 5: glyceraldehyde-3-phosphate dehydrogenase (phosphorylating) (EC 1.2.1.12); glyceraldehyde-3-phosphate dehydrogenase (NAD(P)(+)) (phosphorylating) (EC 1.2.1.59). Genes: Gapdh (NYCSEM_R09026, A0A7L1I0K2)
  D-glyceraldehyde 3-phosphate + phosphate + NAD(+) = (2R)-3-phospho-glyceroyl phosphate + NADH + H(+) [RHEA:10300]
  S-nitroso-L-cysteinyl-[GAPDH] + L-cysteinyl-[protein] = L-cysteinyl-[GAPDH] + S-nitroso-L-cysteinyl-[protein] [RHEA:66684]
Step 2 of 5: phosphoglycerate kinase (EC 2.7.2.3). Genes: Pgk (NYCSEM_R00253, A0A7L1I6V4)
  (2R)-3-phosphoglycerate + ATP = (2R)-3-phospho-glyceroyl phosphate + ADP [RHEA:14801]
Step 4 of 5: phosphopyruvate hydratase (EC 4.2.1.11). Genes: Eno4 (NYCSEM_R10982, A0A7L1HAD7), Eno1 (NYCSEM_R09907, A0A7L1HTP2)
  (2R)-2-phosphoglycerate = phosphoenolpyruvate + H2O [RHEA:10164]
Step 5 of 5: pyruvate kinase (EC 2.7.1.40). Genes: Pkm (NYCSEM_R05538, A0A7L1I290)
  pyruvate + ATP = phosphoenolpyruvate + ADP + H(+) [RHEA:18157]

Not placed at a step:
Other members. Genes: Eno2 (NYCSEM_R09017, A0A7L1I0N5)
